One subsystem of EMBL GEMs Leptospira kmetyi serovar Malaysia str Bejo Iso9, a genome-scale metabolic model of Leptospira kmetyi serovar Malaysia str Bejo Iso9: 5 reactions and 8 genes.
The model file names no subsystems; reactions are grouped by the subsystem or pathway that their identifiers have in BiGG, VMH, KEGG or MetaCyc, so a group may be only a fragment of its pathway.

1. Methylglyoxal synthase, EC 4.2.3.3
   Dihydroxyacetone phosphate -> Methylglyoxal + Phosphate  (cytosol)
   Genes: WP_010573933.1 (can also be spontaneous)

2. Aldose reductase (methylglyoxal), EC 1.1.1.-
   H+ + Methylglyoxal + Nicotinamide adenine dinucleotide phosphate - reduced -> Acetol + Nicotinamide adenine dinucleotide phosphate  (cytosol)
   Genes: WP_010572716.1 or WP_010576008.1

3. L-Lactaldehyde:NADP+ 1-oxidoreductase, EC 1.2.1.49
   H+ + Methylglyoxal + Nicotinamide adenine dinucleotide phosphate - reduced -> L-Lactaldehyde + Nicotinamide adenine dinucleotide phosphate  (cytosol)
   Genes: WP_010572657.1

4. Lactoylglutathione lyase, EC 4.4.1.5
   Reduced glutathione + Methylglyoxal -> (R)-S-Lactoylglutathione  (cytosol)
   Genes: WP_010573520.1

5. Hydroxyacylglutathione hydrolase, EC 3.1.2.6
   H2O + (R)-S-Lactoylglutathione -> Reduced glutathione + H+ + D-Lactate  (cytosol)
   Genes: WP_010573611.1 or WP_040912704.1 or WP_084492198.1

Subsystem: Methylglyoxal Metabolism